A KEGG organism pathway
Organism: Dietzia timorensis (Prokaryotes > Bacteria > Actinomycetota > Dietzia)
Projected from a reference pathway through KEGG orthologs, so not all of it need apply to this organism.

Reaction sequence 1:
Step 1: Pyruvate => (S)-2-Acetolactate. (S)-2-Acetolactate + CO2 <=> 2 Pyruvate (R00226, EC 2.2.1.6). Catalysed by acetolactate synthase I/II/III large subunit: BJL86_1948; acetolactate synthase I/III small subunit: BJL86_1947.
Step 2: (S)-2-Acetolactate <=> 3-Hydroxy-3-methyl-2-oxobutanoic acid (R05071, EC 1.1.1.86). Catalysed by ketol-acid reductoisomerase: BJL86_1946.
Step 3: 3-Hydroxy-3-methyl-2-oxobutanoic acid <=> (R)-2,3-Dihydroxy-3-methylbutanoate. (R)-2,3-Dihydroxy-3-methylbutanoate + NADP+ <=> 3-Hydroxy-3-methyl-2-oxobutanoic acid + NADPH + H+ (R04440, EC 1.1.1.86). Catalysed by ketol-acid reductoisomerase: BJL86_1946.
- Alternative to steps 2-3: (S)-2-Acetolactate => (R)-2,3-Dihydroxy-3-methylbutanoate. (R)-2,3-Dihydroxy-3-methylbutanoate + NADP+ <=> (S)-2-Acetolactate + NADPH + H+ (R04439, EC 1.1.1.86). Catalysed by ketol-acid reductoisomerase: BJL86_1946.
Step 4: (R)-2,3-Dihydroxy-3-methylbutanoate => 3-Methyl-2-oxobutanoic acid. (R)-2,3-Dihydroxy-3-methylbutanoate <=> 3-Methyl-2-oxobutanoic acid + H2O (R04441, EC 4.2.1.9). Catalysed by dihydroxy-acid dehydratase: BJL86_1951, BJL86_3250.
Step 5: 3-Methyl-2-oxobutanoic acid => L-Valine. L-Valine + 2-Oxoglutarate <=> 3-Methyl-2-oxobutanoic acid + L-Glutamate (R01214, EC 2.6.1.42). Catalysed by branched-chain amino acid aminotransferase: BJL86_1336.
Step 6: New starting compound: 2-Oxobutanoate => (S)-2-Aceto-2-hydroxybutanoate. Pyruvate + 2-Oxobutanoate <=> (S)-2-Aceto-2-hydroxybutanoate + CO2 (R08648, EC 2.2.1.6). Catalysed by acetolactate synthase I/II/III large subunit: BJL86_1948; acetolactate synthase I/III small subunit: BJL86_1947.
Step 7: (S)-2-Aceto-2-hydroxybutanoate <=> (R)-3-Hydroxy-3-methyl-2-oxopentanoate (R05069, EC 1.1.1.86). Catalysed by ketol-acid reductoisomerase: BJL86_1946.
Step 8: (R)-3-Hydroxy-3-methyl-2-oxopentanoate <=> (R)-2,3-Dihydroxy-3-methylpentanoate. (R)-2,3-Dihydroxy-3-methylpentanoate + NADP+ <=> (R)-3-Hydroxy-3-methyl-2-oxopentanoate + NADPH + H+ (R05068, EC 1.1.1.86). Catalysed by ketol-acid reductoisomerase: BJL86_1946.
Step 9: (R)-2,3-Dihydroxy-3-methylpentanoate => (S)-3-Methyl-2-oxopentanoic acid. (R)-2,3-Dihydroxy-3-methylpentanoate <=> (S)-3-Methyl-2-oxopentanoic acid + H2O (R05070, EC 4.2.1.9). Catalysed by dihydroxy-acid dehydratase: BJL86_1951, BJL86_3250.
Step 10: (S)-3-Methyl-2-oxopentanoic acid => L-Isoleucine. L-Isoleucine + 2-Oxoglutarate <=> (S)-3-Methyl-2-oxopentanoic acid + L-Glutamate (R02199, EC 2.6.1.42). Catalysed by branched-chain amino acid aminotransferase: BJL86_1336.

Reaction sequence 2:
Step 1: 3-Methyl-2-oxobutanoic acid + Acetyl-CoA => alpha-Isopropylmalate. alpha-Isopropylmalate + CoA <=> Acetyl-CoA + 3-Methyl-2-oxobutanoic acid + H2O (R01213, EC 2.3.3.13). Catalysed by 2-isopropylmalate synthase: BJL86_0492.
Step 2: alpha-Isopropylmalate <=> (2R,3S)-3-Isopropylmalate. alpha-Isopropylmalate <=> 2-Isopropylmaleate + H2O (R03968, EC 4.2.1.33). Catalysed by 3-isopropylmalate/(R)-2-methylmalate dehydratase large subunit: BJL86_1926; 3-isopropylmalate/(R)-2-methylmalate dehydratase small subunit: BJL86_1925. Then: (2R,3S)-3-Isopropylmalate <=> 2-Isopropylmaleate + H2O (R04001, EC 4.2.1.33). Catalysed by 3-isopropylmalate/(R)-2-methylmalate dehydratase large subunit: BJL86_1926; 3-isopropylmalate/(R)-2-methylmalate dehydratase small subunit: BJL86_1925.
Step 3: (2R,3S)-3-Isopropylmalate => 4-Methyl-2-oxopentanoate. (2R,3S)-3-Isopropylmalate + NAD+ <=> (2S)-2-Isopropyl-3-oxosuccinate + NADH + H+ (R04426, EC 1.1.1.85). Catalysed by 3-isopropylmalate dehydrogenase: BJL86_1939. Then: 4-Methyl-2-oxopentanoate + CO2 <=> (2S)-2-Isopropyl-3-oxosuccinate (R01652). Non-enzymatic.

Reaction sequence 3 (genes listed for only part of it):
Step 1: Pyruvate => (R)-2-Methylmalate. Reaction R07399. No gene is listed for this step.
Step 2: (R)-2-Methylmalate => 2-Methylmaleate. (R)-2-Methylmalate <=> 2-Methylmaleate + H2O (R03896, EC 4.2.1.35). Catalysed by 3-isopropylmalate/(R)-2-methylmalate dehydratase large subunit: BJL86_1926; 3-isopropylmalate/(R)-2-methylmalate dehydratase small subunit: BJL86_1925.
Step 3: 2-Methylmaleate => D-erythro-3-Methylmalate. 2-Methylmaleate + H2O <=> D-erythro-3-Methylmalate (R03898, EC 4.2.1.35). Catalysed by 3-isopropylmalate/(R)-2-methylmalate dehydratase large subunit: BJL86_1926; 3-isopropylmalate/(R)-2-methylmalate dehydratase small subunit: BJL86_1925.
Step 4: D-erythro-3-Methylmalate => 2-Oxobutanoate. 2-Oxobutanoate + CO2 + NADH + H+ <=> D-erythro-3-Methylmalate + NAD+ (R00994, EC 1.1.1.85). Catalysed by 3-isopropylmalate dehydrogenase: BJL86_1939.

Further reactions:
- L-Threonine => 2-Oxobutanoate. L-Threonine <=> 2-Oxobutanoate + Ammonia (R00996, EC 4.3.1.19). Catalysed by threonine dehydratase: BJL86_1403.
- 3-Methyl-2-oxobutanoic acid <=> L-Valine. L-Valine + Pyruvate <=> 3-Methyl-2-oxobutanoic acid + L-Alanine (R01215, EC 2.6.1.66). Catalysed by alanine-synthesizing transaminase: BJL86_2700, BJL86_2938.
- L-Leucine <=> 4-Methyl-2-oxopentanoate. L-Leucine + 2-Oxoglutarate <=> 4-Methyl-2-oxopentanoate + L-Glutamate (R01090, EC 2.6.1.42). Catalysed by branched-chain amino acid aminotransferase: BJL86_1336.

This pathway is Valine, leucine and isoleucine biosynthesis - Dietzia timorensis.
KEGG pathway dtm00290
Class: Metabolism > Amino acid metabolism

Modules complete in this genome:
- Valine/isoleucine biosynthesis, pyruvate => valine / 2-oxobutanoate => isoleucine (M00019)
- Isoleucine biosynthesis, threonine => 2-oxobutanoate => isoleucine (M00570)
- Leucine biosynthesis, 2-oxoisovalerate => 2-oxoisocaproate (M00432)
